EMBL GEMs Thermobacillus composti KWC4: Tyrosine, Tryptophan, and Phenylalanine Metabolism
Organism: Thermobacillus composti KWC4
21 reactions and 25 genes.
The model file names no subsystems; reactions are grouped by the subsystem or pathway that their identifiers have in BiGG, VMH, KEGG or MetaCyc, so a group may be only a fragment of its pathway.

1. 3-deoxy-D-arabino-heptulosonate 7-phosphate synthetase, EC 2.5.1.54
   D-Erythrose 4-phosphate + H2O + Phosphoenolpyruvate -> 2-Dehydro-3-deoxy-D-arabino-heptonate 7-phosphate + Phosphate  (cytosol)
   Genes: WP_015255528.1

2. 3-dehydroquinate synthase, EC 4.2.3.4
   2-Dehydro-3-deoxy-D-arabino-heptonate 7-phosphate -> 3-Dehydroquinate + Phosphate  (cytosol)
   Genes: WP_015254729.1

3. 3-dehydroquinate dehydratase, irreversible, EC 4.2.1.10
   3-Dehydroquinate -> 3-Dehydroshikimate + H2O  (cytosol)
   Genes: WP_015254861.1

4. Shikimate dehydrogenase, EC 1.1.1.282
   3-Dehydroshikimate + H+ + NADPH <-> NADP+ + Shikimate  (cytosol)
   Genes: WP_015255281.1

5. Shikimate kinase, EC 2.7.1.71
   ATP + Shikimate -> ADP + H+ + Shikimate 5-phosphate  (cytosol)
   Genes: WP_015255093.1

6. 3-phosphoshikimate 1-carboxyvinyltransferase, EC 2.5.1.19
   Phosphoenolpyruvate + Shikimate 5-phosphate <-> 5-O-(1-Carboxyvinyl)-3-phosphoshikimate + Phosphate  (cytosol)
   Genes: WP_015255090.1

7. Chorismate synthase, EC 4.2.3.5
   5-O-(1-Carboxyvinyl)-3-phosphoshikimate -> Chorismate + Phosphate  (cytosol)
   Genes: WP_015254730.1

8. Anthranilate synthase, EC 4.1.3.27
   Chorismate + L-Glutamine -> Anthranilate + L-Glutamate + H+ + Pyruvate  (cytosol)
   Genes: WP_015254727.1 and WP_015256408.1

9. Anthranilate phosphoribosyltransferase, EC 2.4.2.18
   Anthranilate + 5-Phospho-alpha-D-ribose 1-diphosphate -> Diphosphate + N-(5-Phospho-D-ribosyl)anthranilate  (cytosol)
   Genes: WP_015254726.1

10. Phosphoribosylanthranilate isomerase (irreversible), EC 5.3.1.24
   N-(5-Phospho-D-ribosyl)anthranilate -> 1-(2-Carboxyphenylamino)-1-deoxy-D-ribulose 5-phosphate  (cytosol)
   Genes: WP_015254724.1

11. Indole-3-glycerol-phosphate synthase, EC 4.1.1.48
   1-(2-Carboxyphenylamino)-1-deoxy-D-ribulose 5-phosphate + H+ -> C'-(3-Indolyl)-glycerol 3-phosphate + CO2 + H2O  (cytosol)
   Genes: WP_015254725.1

12. Tryptophan synthase (indoleglycerol phosphate), EC 4.2.1.20
   C'-(3-Indolyl)-glycerol 3-phosphate + L-Serine -> Glyceraldehyde 3-phosphate + H2O + L-Tryptophan  (cytosol)
   Genes: WP_015254722.1 and WP_015254723.1

13. Tryptophanase (L-tryptophan), EC 4.1.99.1
   H2O + L-Tryptophan <-> Indole + Ammonium + Pyruvate  (cytosol)

14. Tryptophan synthase (indole), EC 4.2.1.20
   Indole + L-Serine -> H2O + L-Tryptophan  (cytosol)
   Genes: WP_015254723.1

15. Tryptophan synthase (indoleglycerol phosphate), EC 4.2.1.20
   C'-(3-Indolyl)-glycerol 3-phosphate -> Glyceraldehyde 3-phosphate + Indole  (cytosol)
   Genes: WP_015254722.1

16. Phenylalanine transaminase, EC 2.6.1.9
   2-Oxoglutarate + L-Phenylalanine <-> L-Glutamate + Phenylpyruvate  (cytosol)
   Genes: WP_015254046.1 or WP_015254064.1 or WP_015254721.1 or WP_015255149.1 or WP_015256270.1 or WP_015256332.1 or WP_052835840.1

17. Tyrosine transaminase, EC 2.6.1.1, 2.6.1.5, 2.6.1.57
   2-Oxoglutarate + L-Tyrosine <-> 3-(4-Hydroxyphenyl)pyruvate + L-Glutamate  (cytosol)
   Genes: WP_015254046.1 or WP_015254064.1 or WP_015254721.1 or WP_015255149.1 or WP_015256270.1 or WP_052835840.1

18. Chorismate mutase, EC 5.4.99.5
   Chorismate -> Prephenate  (cytosol)
   Genes: WP_015254728.1 or WP_015255377.1 or WP_015255528.1

19. Prephenate dehydrogenase, EC 1.3.1.12
   NAD+ + Prephenate -> 3-(4-Hydroxyphenyl)pyruvate + CO2 + NADH  (cytosol)
   Genes: WP_015254720.1

20. Prephenate dehydratase, EC 4.2.1.91
   H+ + Prephenate -> CO2 + H2O + Phenylpyruvate  (cytosol)
   Genes: WP_015255374.1

21. Indole 3 pyruvate decarboxylase, EC 4.1.1.74
   H+ + Indolepyruvate <-> CO2 + Indole 3 acetaldehyde  (cytosol)

Genes: WP_015254726.1, WP_015254727.1, WP_015256408.1, WP_015254728.1, WP_015255377.1, WP_015255528.1, WP_015254730.1, WP_015254729.1, WP_015254861.1, WP_015254725.1, WP_015254046.1, WP_015254064.1, WP_015254721.1, WP_015255149.1, WP_015256270.1, WP_015256332.1, WP_052835840.1, WP_015254720.1, WP_015255374.1, WP_015254724.1, WP_015255090.1, WP_015255281.1, WP_015255093.1, WP_015254722.1, WP_015254723.1